Francisella tularensis subsp. mediasiatica FSC147

Carbohydrate-active enzymes of this genome, by CAZy family (locus or protein name [GenBank protein]).
Taxonomy ID: 441952
Lineage: cellular organisms; Bacteria; Pseudomonadati; Pseudomonadota; Gammaproteobacteria; Thiotrichales; Francisellaceae; Francisella; Francisella tularensis; Francisella tularensis subsp. mediasiatica
Glycoside Hydrolases (GH) in 15 proteins; GlycosylTransferases (GT) in 20 proteins; Carbohydrate Esterases (CE) in 2 proteins; Carbohydrate-Binding Modules (CBM) in 4 proteins

GH3
  FTM_0886 [ACD30827.1]
GH18
  FTM_0130 [ACD30228.1]
GH18+CBM5+CBM5
  FTM_1367 [ACD31204.1]
GH20
  FTM_0679 (fragment) [ACD30661.1]
GH23
  FTM_0555 [ACD30558.1]
GH32
  FTM_0028 [ACD30143.1]
GH33
  FTM_0554 [ACD30557.1]
GH73
  FTM_0938 [ACD30870.1]
GH77
  FTM_0574 [ACD30575.1]
GH102
  FTM_1063 [ACD30968.1]
GHnc
  FTM_0910 [ACD30845.1]
  FTM_1146 (fragment) [ACD31034.1]
GT2
  FTM_0254 [ACD30325.1]
  FTM_1040 [ACD30949.1]
  FTM_1041 [ACD30950.1]
  FTM_1449 [ACD31279.1]
  FTM_1469 [ACD31294.1]
  FTM_1486 [ACD31308.1]
GT4
  FTM_0866 [ACD30810.1]
  FTM_1039 [ACD30948.1]
  FTM_1046 [ACD30955.1]
  FTM_1491 [ACD31313.1]
  FTM_1495 [ACD31317.1]
GT5
  FTM_0572 [ACD30573.1]
GT8
  FTM_0864 (fragment) [ACD30808.1]
GT19
  FTM_0330 [ACD30383.1]
GT28
  FTM_1022 [ACD30936.1]
GT30
  FTM_0338 [ACD30389.1]
GT35
  FTM_0573 [ACD30574.1]
GT83
  FTM_1448 [ACD31278.1]
GT119
  FTM_1451 (FtsW) [ACD31281.1]
GT121
  FTM_0863 [ACD30807.1]
CE9
  FTM_0820 [ACD30775.1]
CE11
  FTM_1652 [ACD31451.1]
CBM48+GH13
  FTM_0568 [ACD30569.1]
  FTM_0569 [ACD30570.1]
CBM73+GH18
  FTM_0062 [ACD30169.1]